Pathway: Nitrogen metabolism - Prevotella multiformis
KEGG pathway pmuf00910
Organism: Prevotella multiformis (Prokaryotes > Bacteria > Bacteroidota > Prevotella)
Projected from a reference pathway through KEGG orthologs, so not all of it need apply to this organism.
Only part of this genome's gene assignments is listed here.
Class: Metabolism > Energy metabolism

The biological process of the nitrogen cycle is a complex interplay among different microorganisms catalyzing different reactions, where nitrogen is found in various oxidation states ranging from +5 in nitrate to -3 in ammonia. The core nitrogen cycle involves four reduction pathways and two oxidation pathways. Nitrogen fixation is the process of reducing atmospheric molecular nitrogen to ammonia, a biologically useful reduced form incorporated into amino acids and other vital compounds. The ability of fixing atmospheric nitrogen by the nitrogenase enzyme complex is present in restricted prokaryotes (diazotrophs). The other reduction pathways are assimilatory nitrate reduction and dissimilatory nitrate reduction both for conversion to ammonia, and denitrification. Denitrification is a respiration in which nitrate or nitrite is reduced as a terminal electron acceptor under low oxygen or anoxic conditions, producing gaseous nitrogen compounds (N2, NO and N2O) to the atmosphere. The two oxidation pathways are nitrification and anaerobic ammonium oxidation (anammox). Nitrification is the oxidation of ammonia (NH3) with oxygen into nitrite followed by the oxidation of nitrite into nitrate. The first step is performed by ammonia-oxidizing microorganisms (e.g., Nitrosomonas and Nitrosococcus) and the second step by nitrite-oxidizing microorganisms (e.g., Nitrobacter). Anammox is a biochemical process of oxidizing ammonium (NH4+) into dinitrogen gas (N2) using nitrite as an electron acceptor. It occurs in the anammoxosome, a membrane bound compartment inside the cytoplasm, of anammox bacteria (e.g., Planctomycetes).

Reactions:
* Nitrite => Ammonia. Ammonia + 2 H2O + 6 Ferricytochrome c <=> Nitrite + 6 Ferrocytochrome c + 6 H+ (R05712, EC 1.7.2.2). Catalysed by nitrite reductase (cytochrome c-552): nrfA (J4864_01465); cytochrome c nitrite reductase small subunit: nrfH (J4864_01470).
* Ammonia => L-Glutamine. ATP + L-Glutamate + Ammonia <=> ADP + Orthophosphate + L-Glutamine (R00253, EC 6.3.1.2). Catalysed by glutamine synthetase: J4864_01090, J4864_04265.
* L-Glutamate <=> Ammonia. L-Glutamate + NADP+ + H2O <=> 2-Oxoglutarate + Ammonia + NADPH + H+ (R00248, EC 1.4.1.13, 1.4.1.4). Catalysed by glutamate dehydrogenase (NADP+): gdhA (J4864_10070); glutamate synthase (NADPH) small chain: J4864_08035.
* L-Glutamine => L-Glutamate. 2 L-Glutamate + NADP+ <=> L-Glutamine + 2-Oxoglutarate + NADPH + H+ (R00114, EC 1.4.1.13). Catalysed by glutamate synthase (NADPH) small chain: J4864_08035.
* Hydroxylamine => Ammonia. Ammonia + NAD+ + H2O <=> Hydroxylamine + NADH + H+ (R00143, EC 1.7.99.1). Catalysed by hydroxylamine reductase: hcp (J4864_07455).
